One subsystem of Gut microbiome atlas model msp_1062, a genome-scale metabolic model of unclassified Oscillibacter (metagenomic species pangenome msp_1062): 18 reactions.
The model file names no subsystems; reactions are grouped by the subsystem or pathway that their identifiers have in BiGG, VMH, KEGG or MetaCyc, so a group may be only a fragment of its pathway.

- ATP + H+ + L-Tyrosine + tRNA(Tyr) → PPi + AMP + L-Tyrosyl-tRNA(Tyr) in the cytosol. L-Tyrosine:tRNA(Tyr) ligase (AMP-forming) (EC 6.1.1.1), no gene assigned.
- ATP + L-Alanine + H+ + tRNA(Ala) → PPi + AMP + L-Alanyl-tRNA in the cytosol. L-Alanine:tRNA(Ala) ligase (AMP-forming) (EC 6.1.1.7), no gene assigned.
- ATP + L-Arginine + H+ + tRNA(Arg) → PPi + AMP + L-Arginyl-tRNA in the cytosol. L-Arginine:tRNA(Arg) ligase (AMP-forming) (EC 6.1.1.19), no gene assigned.
- ATP + H+ + L-Asparagine + tRNA(Asn) → PPi + AMP + Asn-tRNA(Asn) in the cytosol. L-Asparagine:tRNA(Asn) ligase (AMP-forming) (EC 6.1.1.22), no gene assigned.
- ATP + H+ + L-Cysteine + tRNA(Cys) → PPi + AMP + L-Cysteinyl-tRNA(Cys) in the cytosol. L-Cysteine:tRNA(Cys) ligase (AMP-forming) (EC 6.1.1.16), no gene assigned.
- ATP + L-Glutamine + H+ + tRNA(Gln) → PPi + AMP + Gln-tRNA(Gln) in the cytosol. L-Glutamine:tRNA(Gln) ligase (AMP-forming) (EC 6.1.1.18), no gene assigned.
- ATP + Glycine + H+ + tRNA(Gly) → PPi + AMP + Glycyl-tRNA(Gly) in the cytosol. Glycine:tRNA(Gly) ligase (AMP-forming) (EC 6.1.1.14), no gene assigned.
- ATP + H+ + L-Histidine + tRNA(His) → PPi + AMP + L-Histidyl-tRNA(His) in the cytosol. L-Histidine:tRNA(His) ligase (AMP-forming) (EC 6.1.1.21), no gene assigned.
- ATP + H+ + L-Isoleucine + tRNA(Ile) → PPi + AMP + L-Isoleucyl-tRNA(Ile) in the cytosol. L-Isoleucine:tRNA(Ile) ligase (AMP-forming) (EC 6.1.1.5), no gene assigned.
- ATP + H+ + L-Leucine + tRNA(Leu) → PPi + AMP + L-Leucyl-tRNA in the cytosol. L-Leucine:tRNA(Leu) ligase (AMP-forming) (EC 6.1.1.4), no gene assigned.
- ATP + L-Methionine + H+ + tRNA(Met) → PPi + AMP + L-Methionyl-tRNA in the cytosol. L-Methionine:tRNAMet ligase (AMP-forming) (EC 6.1.1.10), no gene assigned.
- ATP + L-Phenylalanine + H+ + tRNA(Phe) → PPi + AMP + L-Phenylalanyl-tRNA(Phe) in the cytosol. L-Phenylalanine:tRNA(Ala) ligase (AMP-forming) (EC 6.1.1.20), no gene assigned.
- ATP + H+ + L-Proline + tRNA(Pro) → PPi + AMP + L-Prolyl-tRNA(Pro) in the cytosol. L-Proline:tRNA(Pro) ligase (AMP-forming) (EC 6.1.1.15), no gene assigned.
- ATP + L-Serine + tRNA(Ser) → PPi + AMP + L-Seryl-tRNA(Ser) in the cytosol. L-Serine:tRNA(Ser) ligase (AMP-forming) (EC 6.1.1.11), no gene assigned.
- ATP + L-Threonine + tRNA(Thr) → PPi + AMP + L-Threonyl-tRNA(Thr) in the cytosol. L-Threonine:tRNA(Thr) ligase (AMP-forming) (EC 6.1.1.3), no gene assigned.
- ATP + L-Tryptophan + H+ + tRNA(Trp) → PPi + AMP + L-Tryptophanyl-tRNA(Trp) in the cytosol. L-Tryptophan -tRNA(Trp) ligase (AMP-forming) (EC 6.1.1.2), no gene assigned.
- ATP + H+ + L-Valine + tRNA(Val) → PPi + AMP + L-Valyl-tRNA(Val) in the cytosol. L-Valine:tRNAVal ligase (AMP-forming) (EC 6.1.1.9), no gene assigned.
- ATP + L-Aspartate + H+ + tRNA(Asp) → PPi + AMP + L-Aspartyl-tRNA(Asp) in the cytosol. L-Aspartate:tRNA(Asp) ligase (AMP-forming) (EC 6.1.1.12, 6.1.1.23), no gene assigned.

Subsystem: Aminoacyl-tRNA biosynthesis